Organism: Paraburkholderia sediminicola. Proteins placed by automatic annotation (unreviewed entries).

Member: tRNA (guanine(46)-N(7))-methyltransferase (EC 2.1.1.33). Genes: trmB (LMG24238_02730, A0A6J5AYF3)
  guanosine(46) in tRNA + S-adenosyl-L-methionine = N(7)-methylguanosine(46) in tRNA + S-adenosyl-L-homocysteine [RHEA:42708]

Pathway: N(7)-methylguanine-tRNA biosynthesis (trna modification) in Paraburkholderia sediminicola.
